Nutrient uptake > transition metal homeostasis > uptake systems > reduction-based strategy > metal ion-chelate reductase (FRO)
Marchantia polymorpha, MapMan bin assignment (MapMan store resource 538)

Identifier: 25.4.1.1.1
Parent bin: Nutrient uptake > transition metal homeostasis > uptake systems > reduction-based strategy

Genes assigned to this bin (17):
mapoly0059s0068, mapoly0047s0055, mapoly1790s0001, mapoly1441s0001, mapoly1583s0001, mapoly0193s0013, mapoly2108s0001, mapoly0049s0007, mapoly0043s0144, mapoly0193s0015, mapoly0135s0045, mapoly0002s0287, mapoly0047s0057, mapoly0033s0165, mapoly0193s0014, mapoly0093s0090, mapoly0193s0016
